Menaquinone biosynthesis in Listeria fleischmannii 1991

Class: Quinol/quinone metabolism. Proteins placed by automatic annotation (unreviewed entries).

Sub-pathway: menaquinol from 1,4-dihydroxy-2-naphthoate
Step 1 of 2: 1,4-dihydroxy-2-naphthoate polyprenyltransferase (EC 2.5.1.74). Genes: menA (X560_0810, A0A0J8GDE0)
  an all-trans-polyprenyl diphosphate + 1,4-dihydroxy-2-naphthoate + H(+) = a 2-demethylmenaquinol + CO2 + diphosphate [RHEA:26478]
Step 2 of 2: demethylmenaquinone methyltransferase (EC 2.1.1.163). Genes: menG (X560_0133, A0A0J8GK21)
  a 2-demethylmenaquinol + S-adenosyl-L-methionine = a menaquinol + S-adenosyl-L-homocysteine + H(+) [RHEA:42640]

Not placed at a step:
Member: o-succinylbenzoate synthase (EC 4.2.1.113). Genes: menC (X560_1550, A0A0J8GAR1)
  (1R,6R)-6-hydroxy-2-succinyl-cyclohexa-2,4-diene-1-carboxylate = 2-succinylbenzoate + H2O [RHEA:10196]
Member: o-succinylbenzoate--CoA ligase (EC 6.2.1.26). Genes: menE (X560_0805, A0A0J8GDD6)
  2-succinylbenzoate + ATP + CoA = 2-succinylbenzoyl-CoA + AMP + diphosphate [RHEA:17009]
Member: 2-succinyl-5-enolpyruvyl-6-hydroxy-3-cyclohexene-1-carboxylic-acid synthase (EC 2.2.1.9). Genes: menD (X560_0808, A0A0J8GDF7)
  isochorismate + 2-oxoglutarate + H(+) = 5-enolpyruvoyl-6-hydroxy-2-succinyl-cyclohex-3-ene-1-carboxylate + CO2 [RHEA:25593]
Member: 2-succinyl-6-hydroxy-2,4-cyclohexadiene-1-carboxylate synthase (EC 4.2.99.20). Genes: menH (X560_0807, A0A0J8GI75)
  5-enolpyruvoyl-6-hydroxy-2-succinyl-cyclohex-3-ene-1-carboxylate = (1R,6R)-6-hydroxy-2-succinyl-cyclohexa-2,4-diene-1-carboxylate + pyruvate [RHEA:25597]
Member: 1,4-dihydroxy-2-naphthoyl-CoA synthase (EC 4.1.3.36). Genes: menB (X560_0806, A0A0J8GIW6)
  2-succinylbenzoyl-CoA + H(+) = 1,4-dihydroxy-2-naphthoyl-CoA + H2O [RHEA:26562]
Other members. Genes: X560_1146 (A0A0J8GC99)
